L-lysine biosynthesis via DAP pathway in Candidatus Methanohalarchaeum thermophilum

Class: Amino-acid biosynthesis. Proteins placed by automatic annotation (unreviewed entries).

Sub-pathway: (S)-tetrahydrodipicolinate from L-aspartate
Step 1 of 4: aspartate kinase (EC 2.7.2.4). Genes: BTN85_0458 (A0A1Q6DUC8)
  L-aspartate + ATP = 4-phospho-L-aspartate + ADP [RHEA:23776]
Step 3 of 4: 4-hydroxy-tetrahydrodipicolinate synthase (EC 4.3.3.7). Genes: dapA (BTN85_0065, A0A1Q6DTC5)
  L-aspartate 4-semialdehyde + pyruvate = (2S,4S)-4-hydroxy-2,3,4,5-tetrahydrodipicolinate + H2O + H(+) [RHEA:34171]
Step 4 of 4: 4-hydroxy-tetrahydrodipicolinate reductase (EC 1.17.1.8). Genes: dapB (BTN85_0064, A0A1Q6DTB4)
  (S)-2,3,4,5-tetrahydrodipicolinate + NADP(+) + H2O = (2S,4S)-4-hydroxy-2,3,4,5-tetrahydrodipicolinate + NADPH + H(+) [RHEA:35331]
  (S)-2,3,4,5-tetrahydrodipicolinate + NAD(+) + H2O = (2S,4S)-4-hydroxy-2,3,4,5-tetrahydrodipicolinate + NADH + H(+) [RHEA:35323]

Sub-pathway: DL-2,6-diaminopimelate from LL-2,6-diaminopimelate
Step 1 of 1: diaminopimelate epimerase (EC 5.1.1.7). Genes: dapF (BTN85_0357, A0A1Q6DU37)
  (2S,6S)-2,6-diaminopimelate = meso-2,6-diaminopimelate [RHEA:15393]

Sub-pathway: L-lysine from DL-2,6-diaminopimelate
Step 1 of 1: diaminopimelate decarboxylase (EC 4.1.1.20). Genes: lysA (BTN85_0356, A0A1Q6DU27)
  meso-2,6-diaminopimelate + H(+) = L-lysine + CO2 [RHEA:15101]
